A KEGG organism pathway
Organism: Erwinia sp. E602 (Prokaryotes > Bacteria > Enterobacteria > Erwinia)
Derived from the reference map by orthology, which does not show that the pathway is active here.

Reaction sequence 1:
(1) L-Glutamate => L-Glutamyl-tRNA(Glu). tRNA(Glu) + L-Glutamate + ATP <=> L-Glutamyl-tRNA(Glu) + Diphosphate + AMP (R05578, EC 6.1.1.17). Catalysed by glutamyl-tRNA synthetase: gltX (GKQ23_07605).
(2) L-Glutamyl-tRNA(Glu) => (S)-4-Amino-5-oxopentanoate. L-Glutamyl-tRNA(Glu) + NADPH + H+ <=> (S)-4-Amino-5-oxopentanoate + tRNA(Glu) + NADP+ (R04109, EC 1.2.1.70). Catalysed by glutamyl-tRNA reductase: hemA (GKQ23_10400).
(3) (S)-4-Amino-5-oxopentanoate => 5-Aminolevulinate. 5-Aminolevulinate <=> (S)-4-Amino-5-oxopentanoate (R02272, EC 5.4.3.8). Catalysed by glutamate-1-semialdehyde 2,1-aminomutase: hemL (GKQ23_19535).
(4) 5-Aminolevulinate => Porphobilinogen. 2 5-Aminolevulinate <=> Porphobilinogen + 2 H2O (R00036, EC 4.2.1.24). Catalysed by porphobilinogen synthase: hemB (GKQ23_14435).
(5) Porphobilinogen => Hydroxymethylbilane. 4 Porphobilinogen + H2O <=> Hydroxymethylbilane + 4 Ammonia (R00084, EC 2.5.1.61). Catalysed by hydroxymethylbilane synthase: hemC (GKQ23_22465).
(6) Hydroxymethylbilane => Uroporphyrinogen III. Hydroxymethylbilane <=> Uroporphyrinogen III + H2O (R03165, EC 4.2.1.75). Catalysed by uroporphyrinogen-III synthase: hemD (GKQ23_22470).
(7) Uroporphyrinogen III => Coproporphyrinogen III. Uroporphyrinogen III <=> Coproporphyrinogen III + 4 CO2 (R03197, EC 4.1.1.37). Catalysed by uroporphyrinogen decarboxylase: hemE (GKQ23_22120).
(8) Coproporphyrinogen III => Protoporphyrinogen IX. Coproporphyrinogen III + Oxygen <=> Protoporphyrinogen IX + 2 CO2 + 2 H2O (R03220, EC 1.3.3.3). Catalysed by coproporphyrinogen III oxidase: hemF (GKQ23_07395). Alternatively: Coproporphyrinogen III + 2 S-Adenosyl-L-methionine <=> Protoporphyrinogen IX + 2 CO2 + 2 L-Methionine + 2 5'-Deoxyadenosine (R06895, EC 1.3.98.3). Catalysed by oxygen-independent coproporphyrinogen III oxidase: hemN (GKQ23_23300).
(9) Protoporphyrinogen IX => Protoporphyrin. Protoporphyrinogen IX + 3 Quinone <=> Protoporphyrin + 3 Hydroquinone (R09489, EC 1.3.5.3). Catalysed by menaquinone-dependent protoporphyrinogen oxidase: hemG (GKQ23_22275).
(10) Protoporphyrin => Heme. Protoporphyrin + Fe2+ <=> Heme + 2 H+ (R00310, EC 4.98.1.1). Catalysed by protoporphyrin/coproporphyrin ferrochelatase: GKQ23_18375.

Reaction sequence 2:
(1) L-Glutamyl-tRNA(Glu) => (S)-4-Amino-5-oxopentanoate. Reaction R04109 (hemA), as in step 2 of reaction sequence 1.
(2) (S)-4-Amino-5-oxopentanoate => 5-Aminolevulinate. Reaction R02272 (hemL), as in step 3 of reaction sequence 1.
(3) 5-Aminolevulinate => Porphobilinogen. Reaction R00036 (hemB), as in step 4 of reaction sequence 1.
(4) Porphobilinogen => Hydroxymethylbilane. Reaction R00084 (hemC), as in step 5 of reaction sequence 1.
(5) Hydroxymethylbilane => Uroporphyrinogen III. Reaction R03165 (hemD), as in step 6 of reaction sequence 1.
(6) Uroporphyrinogen III => Precorrin 2. 2 S-Adenosyl-L-methionine + Uroporphyrinogen III <=> 2 S-Adenosyl-L-homocysteine + Precorrin 2 (R03194, EC 2.1.1.107). Catalysed by uroporphyrin-III C-methyltransferase / precorrin-2 dehydrogenase / sirohydrochlorin ferrochelatase: cobA (GKQ23_05845); uroporphyrin-III C-methyltransferase: cobA (GKQ23_10540); uroporphyrin-III C-methyltransferase: hemX (GKQ23_22475).
(7) Precorrin 2 => Sirohydrochlorin. Precorrin 2 + NAD+ <=> Sirohydrochlorin + NADH + H+ (R03947, EC 1.3.1.76). Catalysed by uroporphyrin-III C-methyltransferase / precorrin-2 dehydrogenase / sirohydrochlorin ferrochelatase: cobA.
(8) Sirohydrochlorin => Siroheme. Siroheme + 2 H+ <=> Fe2+ + Sirohydrochlorin (R02864, EC 4.99.1.4). Catalysed by uroporphyrin-III C-methyltransferase / precorrin-2 dehydrogenase / sirohydrochlorin ferrochelatase: cobA.

Further reactions:
  Cob(II)yrinate a,c diamide => Adenosyl cobyrinate a,c diamide. 2 ATP + 2 Cob(II)yrinate a,c diamide + [Reduced NADPH---hemoprotein reductase] <=> 2 Triphosphate + 2 Adenosyl cobyrinate a,c diamide + [Oxidized NADPH---hemoprotein reductase] (R12184, EC 2.5.1.17). Catalysed by cob(I)alamin adenosyltransferase: cobO (GKQ23_12830).
  Coproporphyrin III => Fe-coproporphyrin III. Fe-coproporphyrin III + 2 H+ <=> Coproporphyrin III + Fe2+ (R11329, EC 4.99.1.9). Catalysed by protoporphyrin/coproporphyrin ferrochelatase: GKQ23_18375.
  Cob(I)yrinate a,c diamide => Adenosyl cobyrinate a,c diamide. Cob(I)yrinate a,c diamide + ATP <=> Adenosyl cobyrinate a,c diamide + Triphosphate (R05220, EC 2.5.1.17). Catalysed by cob(I)alamin adenosyltransferase: cobO.
  Uroporphyrinogen I => Coproporphyrinogen I. Uroporphyrinogen I <=> Coproporphyrinogen I + 4 CO2 (R04972, EC 4.1.1.37). Catalysed by uroporphyrinogen decarboxylase: hemE.
  Heme => Heme O. Heme + H2O + trans,trans-Farnesyl diphosphate <=> Heme O + Diphosphate (R07411, EC 2.5.1.141). Catalysed by heme o synthase: cyoE (GKQ23_18640).
  Cob(I)alamin => Cobamide coenzyme. ATP + Cob(I)alamin <=> Triphosphate + Cobamide coenzyme (R01492, EC 2.5.1.17). Catalysed by cob(I)alamin adenosyltransferase: cobO.
  Cobinamide => Adenosyl cobinamide. ATP + Cobinamide <=> Triphosphate + Adenosyl cobinamide (R07268, EC 2.5.1.17). Catalysed by cob(I)alamin adenosyltransferase: cobO.

The pathway described above: Porphyrin metabolism - Erwinia sp. E602
KEGG pathway erwe00860
Class: Metabolism > Metabolism of cofactors and vitamins

Modules complete in this genome:
  Heme biosynthesis, plants and bacteria, glutamate => heme (M00121)
  Siroheme biosynthesis, glutamyl-tRNA => siroheme (M00846)
